A KEGG organism pathway
Organism: Candidatus Kinetoplastidibacterium desouzai (Prokaryotes > Bacteria > Betaproteobacteria > Kinetoplastidibacterium)
Genes are placed on KEGG's reference pathway by orthology. The organism may not use every step.

[Reactions]
  L-Selenomethionine => Selenomethionyl-tRNA(Met). ATP + L-Selenomethionine + tRNA(Met) <=> AMP + Diphosphate + Selenomethionyl-tRNA(Met) (R04773, EC 6.1.1.10). Catalysed by methionyl-tRNA synthetase: CDSE_0298.
  Selenite => Hydrogen selenide. Hydrogen selenide + 3 NADP+ + 3 H2O <=> Selenite + 3 NADPH + 5 H+ (R03596, EC 1.8.1.9). Catalysed by thioredoxin reductase (NADPH): CDSE_0812.
  Methylselenic acid => Methaneselenol. 2 NADPH + 2 H+ + Methylselenic acid <=> 2 NADP+ + 2 H2O + Methaneselenol (R09372, EC 1.8.1.9). Catalysed by thioredoxin reductase (NADPH): CDSE_0812.

The pathway described above: Selenocompound metabolism - Candidatus Kinetoplastidibacterium desouzai
KEGG pathway kde00450
Class: Metabolism > Metabolism of other amino acids
